Biotin biosynthesis in Denitromonas halophila

Class: Cofactor biosynthesis. Proteins placed by automatic annotation (unreviewed entries).

Sub-pathway: 7,8-diaminononanoate from 8-amino-7-oxononanoate (SAM route)
Step 1 of 1: adenosylmethionine--8-amino-7-oxononanoate transaminase (EC 2.6.1.62). Genes: bioA (FHP91_14160, A0A557QLZ3)
  (8S)-8-amino-7-oxononanoate + S-adenosyl-L-methionine = S-adenosyl-4-methylsulfanyl-2-oxobutanoate + (7R,8S)-7,8-diammoniononanoate [RHEA:16861]

Sub-pathway: biotin from 7,8-diaminononanoate
Step 1 of 2: dethiobiotin synthase (EC 6.3.3.3). Genes: bioD (FHP91_14140, A0A557QLZ1)
  (7R,8S)-7,8-diammoniononanoate + CO2 + ATP = (4R,5S)-dethiobiotin + ADP + phosphate + 3 H(+) [RHEA:15805]
Step 2 of 2: biotin synthase (EC 2.8.1.6). Genes: bioB (FHP91_00185, A0A557R3E3)
  (4R,5S)-dethiobiotin + (sulfur carrier)-SH + 2 reduced [2Fe-2S]-[ferredoxin] + 2 S-adenosyl-L-methionine = (sulfur carrier)-H + biotin + 2 5'-deoxyadenosine + 2 L-methionine + 2 oxidized [2Fe-2S]-[ferredoxin] [RHEA:22060]

Not placed at a step:
Member: malonyl-[acyl-carrier protein] O-methyltransferase (EC 2.1.1.197). Genes: bioC (FHP91_14145, A0A557QM07), bioC (FHP91_00180, A0A557R3G9)
  malonyl-[ACP] + S-adenosyl-L-methionine = malonyl-[ACP] methyl ester + S-adenosyl-L-homocysteine [RHEA:17105]
Member: 8-amino-7-oxononanoate synthase (EC 2.3.1.47). Genes: bioF (FHP91_14155, A0A557QLZ2)
  6-carboxyhexanoyl-[ACP] + L-alanine + H(+) = (8S)-8-amino-7-oxononanoate + holo-[ACP] + CO2 [RHEA:42288]
